Organism: Amaranthus hypochondriacus
Source: AhypochondriacusCyc enzyme list, placed on PMN pathways by enzyme name (computationally predicted pathway/genome database)

Reaction steps:
1. ATP + L-methionine + H2O => S-adenosyl-L-methionine + phosphate + diphosphate (EC 2.5.1.6)
   enzyme: methionine adenosyltransferase, encoded by AH015410, AH017285, AH002742
2. S-adenosyl-L-methionine => H+ + S-methyl-5'-thioadenosine + 1-aminocyclopropane-1-carboxylate (EC 4.4.1.14)
   enzyme: 1-aminocyclopropane-1-carboxylate synthase, encoded by AH018009, AH018728, AH018008, AH014250, AH005738, AH011278, AH011276, AH003844
3. S-methyl-5'-thioadenosine + H2O => 5-(methylsulfanyl)-D-ribose + adenine (EC 3.2.2.9, 3.2.2.16)
   enzyme: 5'-methylthioadenosine nucleosidase, encoded by AH000880, AH007266
4. ATP + 5-(methylsulfanyl)-D-ribose => H+ + ADP + S-methyl-5-thio-α-D-ribose 1-phosphate (EC 2.7.1.100)
   enzyme: MTR kinase, encoded by AH001683
5. S-methyl-5-thio-α-D-ribose 1-phosphate => 5-(methylsulfanyl)-ribulose 1-phosphate (EC 5.3.1.23)
   enzyme: 5-methylthioribose-1-phosphate isomerase, encoded by AH021100
6. 5-(methylsulfanyl)-ribulose 1-phosphate => 5-(methylsulfanyl)-2,3-dioxopentyl 1-phosphate + H2O (EC 4.2.1.109)
   enzyme: methylthioribulose-1-phosphate dehydratase, encoded by AH018718, AH008057
7. 5-(methylsulfanyl)-2,3-dioxopentyl 1-phosphate => H+ + 2-hydroxy-5-(methylsulfanyl)-3-oxopent-1-enyl 1-phosphate (EC 5.3.2.5)
   no enzyme is linked to this step in the database
8. 2-hydroxy-5-(methylsulfanyl)-3-oxopent-1-enyl 1-phosphate + H2O => 1,2-dihydroxy-5-(methylsulfanyl)pent-1-en-3-one + phosphate (EC 3.1.3.87)
   no enzyme is linked to this step in the database
9. 1,2-dihydroxy-5-(methylsulfanyl)pent-1-en-3-one + dioxygen => H+ + 4-(methylsulfanyl)-2-oxobutanoate + formate (EC 1.13.11.54)
   enzyme: 1,2-dihydroxy-5-(methylthio)pent-1-en-3-one:oxygen oxidoreductase (formate-forming), encoded by AH020243, AH019834
10. 2-oxoglutaramate + L-methionine <=> L-glutamine + 4-(methylsulfanyl)-2-oxobutanoate (EC 2.6.1)
   enzyme: 2-oxo-4-methylthiobutanoate-glutamine aminotransferase, encoded by AH022050, AH023596
11. 2-oxoglutaramate + H2O => 2-oxoglutarate + ammonium (EC 3.5.1.3, 3.5.1.111)
   no enzyme is linked to this step in the database

Genes (21): AH015410, AH017285, AH002742, AH018009, AH018728, AH018008, AH014250, AH005738, AH011278, AH011276, AH003844, AH000880, AH007266, AH001683, AH021100, AH018718, AH008057, AH020243, AH019834, AH022050, AH023596

This is the pathway L-methionine salvage cycle II (plants)

Identifier: PWY-7270
Synonyms: 5'-methylthioadenosine cycle; superpathway of L-methionine recycling (plants); MTA cycle; Yang cycle
Pathway class: L-methionine Salvage
Sub-pathways: S-methyl-5-thio-α-D-ribose 1-phosphate degradation I; S-methyl-5'-thioadenosine degradation I; S-adenosyl-L-methionine biosynthesis
Linked pathways: S-adenosyl-L-methionine -> spermidine biosynthesis I -> spermine biosynthesis; 1-aminocyclopropane-1-carboxylate -> ethylene biosynthesis I (plants)
Evidence in the reference record: experimental
References: PMID 19946895, 20345605

Summary (from the reference record of this pathway):
The biosynthesis of several important metabolites involves the consumption of L-methionine through the utilization of S-adenosyl-L-methionine (SAM), in a reaction that releases S-methyl-5'-thioadenosine (MTA). These metabilites include polyamines (see spermine biosynthesis, spermidine biosynthesis I and aminopropylcadaverine biosynthesis), ethene (see ethylene biosynthesis I (plants)), and bacterial auto-inducers (see autoinducer AI-1 biosynthesis). S-methyl-5'-thioadenosine is a strong inhibitor of polyamine biosynthesis and transmethylation reactions, and its concentration is tightly regulated through the methionine salvage cycle, where MTA is recycled through a series of reactions back to L-methionine. The methionine salvage pathway, also called the Yang cycle, is present with some variations in all types of organisms [PMID 19946895] (Escherichia coli is a notorious exception). It has been partially characterized from a number of organisms, including bacteria [PMID 8227039, 7852397, 8694776, 9880484, 11371200], plants, yeast [PMID 3906034], protozoal parasites [PMID 8585735, 11443076] and rat [PMID 7007366, 7068632, 7852397]. The pathway was best studied in the Gram-negative bacterium Klebsiella pneumoniae. While most of the pathway is conserved among all organisms, several variants exist that differ in the initial steps of the pathway, between S-methyl-5'-thioadenosine (MTA) and 5-methylthioribulose 1-phosphate (MTRP). These variants, describing bacteria and plants, higher eukaryotes, and protozoa, are described by several pathways under S-methyl-5'-thioadenosine Degradation. This metabolic differences in the early steps of the methionine salvage pathway are being exploited for developing new drugs targeted against pathogenic microorganisms [PMID 2854458, 2153115, 1929327]. Several variants of the methionine salvage cycle are available in MetaCyc. The pathway shown here operates in plants and includes a reaction leading to ethene biosynthesis. About This Pathway The pathway shown here depicts the formation of MTA by the production of ethene, although MTA is also formed during the biosynthesis of other compounds, such polyamines (as described in L-methionine salvage cycle I (bacteria and plants)) and phytosiderophores (as described in 2'-deoxymugineic acid phytosiderophore biosynthesis). The pathway was discovered in plants by Baur and Yang while studying ethylene biosynthesis in apple fruit tissue. They noticed that although initial methionine quantities were only sufficient for the production of ethylene for a few hours, ethylene was being produced for months. Since no volatile sulfur was detected, they had concluded that the methionine pool had to be replenished during ethylene production. Indeed, the pathway plays an important role in plants by preventing the depletion of methionine pools during times of ethylene production. When 1-aminocyclopropane-1-carboxylate is siphoned off to produce ethylene, the methylthio group of S-methyl-5'-thioadenosine (MTA) is recycled to methionine via this pathway. Unlike in higher eukaryotes, where the recycling of MTA to methionine starts with phosphorolytic cleavage by EC 2.4.2.28, S-methyl-5′-thioadenosine phosphorylase to yield S-methyl-5-thio-α-D-ribose 1-phosphate, in most bacteria and plants this conversion is achieved by the action of two enzymes - EC 3.2.2.16, methylthioadenosine nucleosidase and EC 2.7.1.100, S-methyl-5-thioribose kinase, via the intermediate S-methyl-5-thio-D-ribose [PMID 8694776, 10574451] (see S-methyl-5'-thioadenosine degradation I). Once S-methyl-5-thio-α-D-ribose 1-phosphate is formed, it is recycled back to L-methionine in 6 steps, comprising an isomerase, a dehydratase, an enolase, a phosphatase, an oxygenase, and a transaminase. The last enzyme, a glutamine-dependent transaminase, produces the byproduct 2-oxoglutaramate, which is believed to be toxic. Thus an additional enzyme, an ω-amidase that converts the latter to 2-oxoglutarate, is also considered a part of the pathway [PMID 24837359]. A note about EC 1.13.11.54, acireductone dioxygenase [iron(II)-requiring] The reaction catalyzed by EC 1.13.11.54, acireductone dioxygenase [iron(II)-requiring], can occur non-enzymatically in the presence of air. It is yet unknown whether the non-enzymatic reaction occurs in vivo [PMID 7852397]. If the enzyme that usually catalyzes this reaction binds a Ni2+ instead of Fe2+, it catalyzes a different reaction (EC 1.13.11.53, acireductone dioxygenase (Ni2+-requiring)), forming a shunt of the methionine salvage pathway (see 3-methylthiopropanoate biosynthesis) [PMID 7852397, 9880484, 11371200]. While the purpose of this shunt is yet unknown, it has been suggested that it may provide a mechanism for regulating L-methionine levels in vivo [PMID 11371200].
